Organism: Podospora anserina S mat+. Proteins placed by automatic annotation (unreviewed entries).

Sub-pathway: L-kynurenine from L-tryptophan
Step 2 of 2: arylformamidase (EC 3.5.1.9). Genes: B2B164
  N-formyl-L-kynurenine + H2O = L-kynurenine + formate + H(+) [RHEA:13009]

Pathway: L-tryptophan degradation via kynurenine pathway (amino-acid degradation) in Podospora anserina S mat+.
